Organism: Allium sativum
Source: MapMan bin assignment (PLAZA 5.0)

Genes assigned to this bin (1):
- Asa8G02292

MapMan bin: Carbohydrate metabolism > plastidial glycolysis > phosphoglycerate mutase
Identifier: 3.12.6
Parent bin: Carbohydrate metabolism > plastidial glycolysis
